Organism: Xenopus tropicalis
Source: TargetScanHuman 8.0
Method: default predictions from seed matches in 3' UTRs; a lower score predicts stronger repression; sites lie in this species' sequence aligned to the human 3' UTR, and genes are matched by the human symbol

Cumulative weighted context++ score -0.4 or lower (29):
ap1s2 ccnj CHST9 dach2 desi2 errfi1 gata2 hipk3 hnrnpd hoxa5 jun marcks mex3b mmd mtss2 nog ntf3 ppp4r2 qki rap2c RP6-24A23.6 S100A7A serinc1 skor1 slc35f4
tsc22d1 tsc22d2 zeb1 zeb2

Score from -0.4 to -0.2 (74):
- agfg1 (ArfGAP with FG repeats 1)
- arih1 (ariadne RBR E3 ubiquitin protein ligase 1)
- bcl11b (BCL11B, BAF complex component)
- bmi1 (BMI1 proto-oncogene, polycomb ring finger)
- casz1 (castor zinc finger 1)
- ccnt2 (cyclin T2)
- cdk17 (cyclin-dependent kinase 17)
- cdyl (chromodomain Y like)
- crkl (v-crk avian sarcoma virus CT10 oncogene homolog-like)
- cyrib (CYFIP related Rac1 interactor B)
- dlc1 (DLC1 Rho GTPase activating protein)
- dnajc1 (DnaJ heat shock protein family (Hsp40) member C1)
- efnb2 (ephrin B2)
- elf2 (E74 like ETS transcription factor 2)
- ell2 (elongation factor, RNA polymerase II 2)
- elmod1 (ELMO/CED-12 domain containing 1)
- fbxo33 (F-box protein 33)
- fbxw7 (F-box and WD repeat domain containing 7)
- fign (fidgetin, microtubule severing factor)
- foxf1 (forkhead box F1)
- foxg1 (forkhead box G1)
- fubp1 (far upstream element binding protein 1)
- galnt2 (polypeptide N-acetylgalactosaminyltransferase 2)
- garre1 (granule associated Rac and RHOG effector 1)
- gli3 (GLI family zinc finger 3)
- ints6l (integrator complex subunit 6 like)
- IQCJ-SCHIP1
- kank1 (KN motif and ankyrin repeat domains 1)
- kbtbd8 (kelch repeat and BTB (POZ) domain containing 8)
- kmt2e (lysine (K)-specific methyltransferase 2E)
- lats2 (large tumor suppressor kinase 2)
- mmgt1 (membrane magnesium transporter 1)
- myb (MYB proto-oncogene, transcription factor)
- mybl1 (MYB proto-oncogene like 1)
- napb (NSF attachment protein beta)
- ncoa2 (nuclear receptor coactivator 2)
- nfia (nuclear factor I/A)
- nrg1 (neuregulin 1)
- nxf1 (nuclear RNA export factor 1)
- pak5 (p21 (RAC1) activated kinase 5)
- pan3 (poly(A) specific ribonuclease subunit PAN3)
- pcdh8 (protocadherin 8)
- phf21b (PHD finger protein 21B)
- pip4k2b (phosphatidylinositol-5-phosphate 4-kinase, type II, beta)
- ppfia1 (protein tyrosine phosphatase, receptor type, f polypeptide (PTPRF), interacting protein (liprin), alpha 1)
- ppp2ca (protein phosphatase 2 catalytic subunit alpha)
- prdm1 (PR domain 1)
- prdm16 (PR domain 16)
- prkacb (protein kinase cAMP-activated catalytic subunit beta)
- ptpn11 (protein tyrosine phosphatase, non-receptor type 11)
- pum2 (pumilio RNA binding family member 2)
- rap1b (RAP1B, member of RAS oncogene family)
- rev1 (REV1, DNA directed polymerase)
- ric1 (RIC1 homolog, RAB6A GEF complex partner 1)
- rps6kb1 (ribosomal protein S6 kinase B1)
- rspo2 (R-spondin 2)
- rtf1 (RTF1 homolog, Paf1/RNA polymerase II complex component)
- schip1 (schwannomin interacting protein 1)
- sesn1 (sestrin 1)
- six3 (SIX homeobox 3)
- slc23a2 (solute carrier family 23 (ascorbic acid transporter), member 2)
- slc30a5 (solute carrier family 30 (zinc transporter), member 5)
- slit2 (slit guidance ligand 2)
- smarcad1 (SNF2 related chromatin remodeling ATPase with DExD box 1)
- sox1 (SRY-box 1)
- taok1 (TAO kinase 1)
- tfap2a (transcription factor AP-2 alpha)
- tob1 (transducer of ERBB2, 1)
- trim33 (tripartite motif containing 33)
- usp25 (ubiquitin specific peptidase 25)
- wapl (WAPL cohesin release factor)
- xrn1 (5'-3' exoribonuclease 1)
- zfpm2 (zinc finger protein, FOG family member 2)
- znf711 (zinc finger protein 711)

Score weaker than -0.2, or not scored (130):
dnajb9, ugcg, ppp1r9a, zbtb20, ago2, fxr1, dach1, dusp1, a1cf, cdyl2, ppp2r5e, srgap1, nkd1, glcci1, kmt2c, sgip1, rims2, herc2, tmem131, celf2, pip4k2a, bnc2, maf, csnk1g3, sik2,
ankrd28, jazf1, ier5, syt1, esrrg, rbfox2, ube2i, mprip, lrig1, cnot4, asxl3, hnrnpu, frmd4a, ficd, elavl4, ddx3x, phf12, ash1l, auts2, med13, pcdh19, ctdspl2, zbtb16, map4k4, jag2,
sdc2, il6st, nedd4l, mex3a, git2, cadm1, srsf1, znf532, arid4b, COMMD3-BMI1, numb, nova1, DDX3Y, bclaf3, serpini1, grip1, nfib, taok3, gab1, tjp1, rock2, ptpn12, cask, runx1t1, hmgb3,
snap25, rfx7, taf4, sox5, baz2b, pcnx1, pank3, arrdc3, fryl, tmem135, sox2, hapstr1, nup153, vcpip1, arglu1, reln, slc4a4, c6h6orf62, rhoa, zdhhc17, kdm7a, abca1, hnrnpk, ppp2r5c, znf423,
mbd5, znf516, zfhx4, wasf1, bicd2, foxn2, ube2d1, atxn1, cdh11, lamc1, hivep3, ywhaq, ypel2, pds5b, atp2a2, ndnf, map2, lemd3, ywhab, cited2, znf395, ksr1, plpp3, asap1, mrps25,
trio, sema6d, inpp4a, map3k1, ptch1

microRNA family: miR-200b/429 (seed AAUACUG)
Members: xtr-miR-200b UAAUACUGCCUGGUAAUGAUGAU; xtr-miR-429 UAAUACUGUCUGGUAAUGCCGU
